Pathway: Nicotinate and nicotinamide metabolism - Sporothrix schenckii
KEGG pathway ssck00760
Organism: Sporothrix schenckii (Eukaryotes > Fungi > Ascomycetes > Sordariomycetes)
The steps and any description are KEGG's general ones. This genome's genes are matched to them by orthology.
Class: Metabolism > Metabolism of cofactors and vitamins

NAD biosynthesis, aspartate => quinolinate => NAD (module M00115, partly present)
(1) L-Aspartate => Iminoaspartate. Reaction R00481 or R07410 or R07407. No gene is listed for this step.
(2) Iminoaspartate => Quinolinate. Reaction R04292. No gene is listed for this step.
(3) Quinolinate => Nicotinate D-ribonucleotide. Nicotinate D-ribonucleotide + Diphosphate + CO2 <=> Quinolinate + 5-Phospho-alpha-D-ribose 1-diphosphate (R03348, EC 2.4.2.19). Catalysed by nicotinate-nucleotide pyrophosphorylase (carboxylating): SPSK_09562.
(4) Nicotinate D-ribonucleotide <=> Deamino-NAD+. ATP + Nicotinate D-ribonucleotide <=> Diphosphate + Deamino-NAD+ (R03005, EC 2.7.7.1, 2.7.7.18). Catalysed by nicotinamide mononucleotide adenylyltransferase: SPSK_01934; nicotinamide-nucleotide adenylyltransferase: SPSK_03488.
(5) Deamino-NAD+ => NAD+. ATP + Deamino-NAD+ + L-Glutamine + H2O <=> AMP + Diphosphate + NAD+ + L-Glutamate (R00257, EC 6.3.5.1). Catalysed by NAD+ synthase (glutamine-hydrolysing): SPSK_04904.

Further reactions
* Succinate semialdehyde => Succinate. Succinate semialdehyde + NAD+ + H2O <=> Succinate + NADH + H+ (R00713, EC 1.2.1.16). Catalysed by succinate-semialdehyde dehydrogenase / glutarate-semialdehyde dehydrogenase: SPSK_09102, SPSK_00265.
* Succinate semialdehyde => Succinate. Succinate semialdehyde + NADP+ + H2O <=> Succinate + NADPH + H+ (R00714, EC 1.2.1.16, 1.2.1.79). Catalysed by succinate-semialdehyde dehydrogenase / glutarate-semialdehyde dehydrogenase: SPSK_09102, SPSK_00265.
* Nicotinate D-ribonucleotide <=> Nicotinate. Nicotinate D-ribonucleotide + Diphosphate + ADP + Orthophosphate <=> Nicotinate + 5-Phospho-alpha-D-ribose 1-diphosphate + ATP + H2O + H+ (R01724, EC 6.3.4.21). Catalysed by nicotinate phosphoribosyltransferase: SPSK_05244.
* Nicotinate D-ribonucleotide => Nicotinate D-ribonucleoside. Nicotinate D-ribonucleotide + H2O <=> Nicotinate D-ribonucleoside + Orthophosphate (R03346, EC 3.1.3.5, 3.1.3.-). Catalysed by 5'/3'-nucleotidase: SPSK_07579; IMP and pyridine-specific 5'-nucleotidase: SPSK_06243; pyrimidine and pyridine-specific 5'-nucleotidase: SPSK_10529.
* Nicotinate D-ribonucleoside => Nicotinate D-ribonucleotide. Nicotinate D-ribonucleotide + ADP <=> Nicotinate D-ribonucleoside + ATP (R03347, EC 2.7.1.173). Catalysed by nicotinamide/nicotinate riboside kinase: SPSK_00304.
* Nicotinate D-ribonucleoside => Nicotinate. Nicotinate D-ribonucleoside + H2O <=> Nicotinate + D-Ribose (R10046, EC 3.2.2.3). Catalysed by uridine nucleosidase: SPSK_02529.
* Deamino-NAD+ => Nicotinate D-ribonucleotide. Deamino-NAD+ + H2O <=> AMP + Nicotinate D-ribonucleotide (R03004, EC 3.6.1.22). Catalysed by NAD+ diphosphatase: SPSK_01721.
* NAD+ => Nicotinamide D-ribonucleotide. NAD+ + H2O <=> AMP + Nicotinamide D-ribonucleotide (R00103, EC 3.6.1.22). Catalysed by NAD+ diphosphatase: SPSK_01721.
* Nicotinamide D-ribonucleotide <=> NAD+. ATP + Nicotinamide D-ribonucleotide <=> Diphosphate + NAD+ (R00137, EC 2.7.7.1, 2.7.7.18). Catalysed by nicotinamide mononucleotide adenylyltransferase: SPSK_01934; nicotinamide-nucleotide adenylyltransferase: SPSK_03488.
* NAD+ => NADP+. ATP + NAD+ <=> ADP + NADP+ (R00104, EC 2.7.1.23). Catalysed by NAD+ kinase: SPSK_05080, SPSK_10997.
* NAD+ => Nicotinamide. NAD+ + Histone N6-acetyl-L-lysine + H2O <=> Nicotinamide + Histone-L-lysine + O-Acetyl-ADP-ribose + H+ (R10633, EC 2.3.1.286). Catalysed by NAD-dependent protein deacetylase/lipoamidase sirtuin 4: SPSK_09319.
* NAD+ => Nicotinamide. NAD+ + Protein N6-acetyl-L-lysine + H2O <=> Nicotinamide + Protein lysine + O-Acetyl-ADP-ribose + H+ (R10634, EC 2.3.1.286). Catalysed by NAD-dependent protein deacetylase/lipoamidase sirtuin 4: SPSK_09319.
* NAD+ <=> NADP+. NADPH + NAD+ + H+ <=> NADP+ + NADH + H+ (R13176, EC 7.1.1.1). Catalysed by proton-translocating NAD(P)+ transhydrogenase: SPSK_05857.
* Nicotinamide D-ribonucleotide => Nicotinamide-beta-riboside. Nicotinamide D-ribonucleotide + H2O <=> Nicotinamide-beta-riboside + Orthophosphate (R02323, EC 3.1.3.5, 3.1.3.-). Catalysed by 5'/3'-nucleotidase: SPSK_07579; IMP and pyridine-specific 5'-nucleotidase: SPSK_06243; pyrimidine and pyridine-specific 5'-nucleotidase: SPSK_10529.
* Nicotinamide-beta-riboside => Nicotinamide. Nicotinamide-beta-riboside + H2O <=> Nicotinamide + D-Ribose (R01273, EC 3.2.2.3). Catalysed by uridine nucleosidase: SPSK_02529.
* Nicotinamide-beta-riboside => Nicotinamide D-ribonucleotide. ATP + Nicotinamide-beta-riboside <=> ADP + Nicotinamide D-ribonucleotide (R02324, EC 2.7.1.22). Catalysed by nicotinamide/nicotinate riboside kinase: SPSK_00304.
